Organism: Cenchrus purpureus
Source: MapMan bin assignment (PLAZA 5.0)

Biosynthesis (78):
GWHGAORA003051, GWHGAORA003224, GWHGAORA003773, GWHGAORA003774, GWHGAORA003860, GWHGAORA004473, GWHGAORA005760, GWHGAORA006080, GWHGAORA016332, GWHGAORA016347, GWHGAORA016649, GWHGAORA019164, GWHGAORA021026, GWHGAORA021041, GWHGAORA022121, GWHGAORA022151, GWHGAORA023204, GWHGAORA023829, GWHGAORA023920, GWHGAORA024013, GWHGAORA025210, GWHGAORA025917, GWHGAORA026479, GWHGAORA027178, GWHGAORA027263,
GWHGAORA027608, GWHGAORA029035, GWHGAORA029934, GWHGAORA030352, GWHGAORA030353, GWHGAORA030354, GWHGAORA030713, GWHGAORA030880, GWHGAORA033019, GWHGAORA033325, GWHGAORA033617, GWHGAORA033664, GWHGAORA038008, GWHGAORA038156, GWHGAORA038177, GWHGAORA038735, GWHGAORA038736, GWHGAORA038808, GWHGAORA039556, GWHGAORA041285, GWHGAORA041631, GWHGAORA041638, GWHGAORA041957, GWHGAORA044293, GWHGAORA044314,
GWHGAORA045488, GWHGAORA045653, GWHGAORA045704, GWHGAORA046048, GWHGAORA046049, GWHGAORA046050, GWHGAORA049791, GWHGAORA050060, GWHGAORA051439, GWHGAORA054076, GWHGAORA054787, GWHGAORA054814, GWHGAORA055600, GWHGAORA055685, GWHGAORA056033, GWHGAORA056047, GWHGAORA056578, GWHGAORA057436, GWHGAORA057451, GWHGAORA059258, GWHGAORA059346, GWHGAORA059419, GWHGAORA060682, GWHGAORA061508, GWHGAORA062417,
GWHGAORA063388, GWHGAORA064828, GWHGAORA065282

Modification and degradation (48):
GWHGAORA002647, GWHGAORA002662, GWHGAORA002786, GWHGAORA004008, GWHGAORA005704, GWHGAORA005714, GWHGAORA005765, GWHGAORA008826, GWHGAORA010835, GWHGAORA010845, GWHGAORA016422, GWHGAORA019150, GWHGAORA020290, GWHGAORA020291, GWHGAORA020292, GWHGAORA020707, GWHGAORA027196, GWHGAORA027198, GWHGAORA027327, GWHGAORA028702, GWHGAORA029866, GWHGAORA031094, GWHGAORA032322, GWHGAORA033411, GWHGAORA037603,
GWHGAORA037615, GWHGAORA037745, GWHGAORA038974, GWHGAORA039989, GWHGAORA040263, GWHGAORA041441, GWHGAORA041442, GWHGAORA041467, GWHGAORA043145, GWHGAORA043146, GWHGAORA043155, GWHGAORA044047, GWHGAORA045338, GWHGAORA047465, GWHGAORA050054, GWHGAORA050390, GWHGAORA050392, GWHGAORA051455, GWHGAORA055620, GWHGAORA055622, GWHGAORA055743, GWHGAORA063859, GWHGAORA064771

MapMan bin: Cell wall organisation > hemicellulose > xylan
Identifier: 21.2.2
Parent bin: Cell wall organisation > hemicellulose
Child terms with annotated genes: Cell wall organisation > hemicellulose > xylan > biosynthesis (78); Cell wall organisation > hemicellulose > xylan > modification and degradation (48)
